# Chlorocyclohexane and chlorobenzene degradation - Mucilaginibacter robiniae
KEGG pathway mrob00361
Organism: Mucilaginibacter robiniae (Prokaryotes > Bacteria > Bacteroidota > Mucilaginibacter)
Projected from a reference pathway through KEGG orthologs, so not all of it need apply to this organism.
Class: Metabolism > Xenobiotics biodegradation and metabolism

Reactions
* Chloroacetic acid => Glycolate. Chloroacetic acid + H2O <=> Glycolate + Hydrochloric acid (R05287, EC 3.8.1.2). Catalysed by 2-haloacid dehalogenase: HH214_03420.
* 4-Chlorocatechol => 5-Chloro-2-hydroxymuconic semialdehyde. 4-Chlorocatechol + Oxygen <=> 5-Chloro-2-hydroxymuconic semialdehyde (R05406, EC 1.13.11.2). Catalysed by catechol 2,3-dioxygenase: HH214_01850.
